Solute transport > carrier-mediated transport > OPT family > oligopeptide transporter (OPT)
Musa acuminata, MapMan bin assignment (PLAZA 5.0)

Identifier: 24.2.10.2
Parent bin: Solute transport > carrier-mediated transport > OPT family

Genes assigned to this bin (13):
Ma00_g04800, Ma01_g12000, Ma01_g12470, Ma01_g12480, Ma01_g12490, Ma01_g12500, Ma03_g12180, Ma04_g28180, Ma04_g39520, Ma06_g12420, Ma07_g05930, Ma08_g15670, Ma10_g18510
